Organism: Ovis aries. Proteins placed by automatic annotation (unreviewed entries).

Member: galactosylceramidase (EC 3.2.1.46); glucosylceramidase (EC 3.2.1.45). Genes: GBA (A0A291RBV4)
  cholesteryl 3-beta-D-glucoside + H2O = cholesterol + D-glucose [RHEA:11956]
  a beta-D-glucosyl-(1<->1')-N-acylsphing-4-enine + cholesterol = cholesteryl 3-beta-D-glucoside + an N-acylsphing-4-enine [RHEA:58264]
  beta-D-glucosyl-N-(9Z-octadecenoyl)-sphing-4E-enine + cholesterol = N-(9Z-octadecenoyl)-sphing-4-enine + cholesteryl 3-beta-D-glucoside [RHEA:58324]
  a beta-D-galactosyl-(1<->1')-N-acylsphing-4-enine + cholesterol = cholesteryl 3-beta-D-galactoside + an N-acylsphing-4-enine [RHEA:70235]
  a beta-D-galactosyl-(1<->1')-N-acylsphing-4-enine + H2O = D-galactose + an N-acylsphing-4-enine [RHEA:14297]
  a beta-D-glucosyl-(1<->1')-N-acylsphing-4-enine + H2O = an N-acylsphing-4-enine + D-glucose [RHEA:13269]
  1-(beta-D-galactosyl)-N-dodecanoylsphing-4-enine + cholesterol = cholesteryl 3-beta-D-galactoside + N-dodecanoylsphing-4-enine [RHEA:70255]
  a beta-D-xylosyl-(1<->1')-N-acylsphing-4-enine + cholesterol = cholesteryl 3-beta-D-xyloside + an N-acylsphing-4-enine [RHEA:70239]
  beta-D-glucosyl-N-octanoylsphing-4E-enine + cholesterol = N-octanoylsphing-4-enine + cholesteryl 3-beta-D-glucoside [RHEA:70303]
  beta-D-glucosyl-(1<->1')-N-(15Z-tetracosenoyl)-sphing-4-enine + cholesterol = N-(15Z-tetracosenoyl)-sphing-4-enine + cholesteryl 3-beta-D-glucoside [RHEA:70315]
  beta-D-glucosyl-N-dodecanoylsphing-4-enine + cholesterol = N-dodecanoylsphing-4-enine + cholesteryl 3-beta-D-glucoside [RHEA:70307]
  beta-D-xylosyl-(1<->1')-N-(9Z-octadecenoyl)-sphing-4-enine + cholesterol = cholesteryl 3-beta-D-xyloside + N-(9Z-octadecenoyl)-sphing-4-enine [RHEA:70251]
  beta-D-glucosyl-(1<->1)-N-octadecanoylsphing-4-enine + cholesterol = cholesteryl 3-beta-D-glucoside + N-octadecanoylsphing-4-enine [RHEA:70311]
Member: glucosylceramidase (EC 3.2.1.45); galactosylceramidase (EC 3.2.1.46). Genes: GBA (A0A291RBW1)
  a beta-D-glucosyl-(1<->1')-N-acylsphing-4-enine + H2O = an N-acylsphing-4-enine + D-glucose [RHEA:13269]
  cholesteryl 3-beta-D-glucoside + H2O = cholesterol + D-glucose [RHEA:11956]
  a beta-D-galactosyl-(1<->1')-N-acylsphing-4-enine + cholesterol = cholesteryl 3-beta-D-galactoside + an N-acylsphing-4-enine [RHEA:70235]
  a beta-D-galactosyl-(1<->1')-N-acylsphing-4-enine + H2O = D-galactose + an N-acylsphing-4-enine [RHEA:14297]
  a beta-D-glucosyl-(1<->1')-N-acylsphing-4-enine + cholesterol = cholesteryl 3-beta-D-glucoside + an N-acylsphing-4-enine [RHEA:58264]
  beta-D-glucosyl-N-(9Z-octadecenoyl)-sphing-4E-enine + cholesterol = N-(9Z-octadecenoyl)-sphing-4-enine + cholesteryl 3-beta-D-glucoside [RHEA:58324]
  1-(beta-D-galactosyl)-N-dodecanoylsphing-4-enine + cholesterol = cholesteryl 3-beta-D-galactoside + N-dodecanoylsphing-4-enine [RHEA:70255]
  beta-D-glucosyl-N-dodecanoylsphing-4-enine + cholesterol = N-dodecanoylsphing-4-enine + cholesteryl 3-beta-D-glucoside [RHEA:70307]
  beta-D-glucosyl-N-octanoylsphing-4E-enine + cholesterol = N-octanoylsphing-4-enine + cholesteryl 3-beta-D-glucoside [RHEA:70303]
  beta-D-glucosyl-(1<->1')-N-(15Z-tetracosenoyl)-sphing-4-enine + cholesterol = N-(15Z-tetracosenoyl)-sphing-4-enine + cholesteryl 3-beta-D-glucoside [RHEA:70315]
  beta-D-xylosyl-(1<->1')-N-(9Z-octadecenoyl)-sphing-4-enine + cholesterol = cholesteryl 3-beta-D-xyloside + N-(9Z-octadecenoyl)-sphing-4-enine [RHEA:70251]
  a beta-D-xylosyl-(1<->1')-N-acylsphing-4-enine + cholesterol = cholesteryl 3-beta-D-xyloside + an N-acylsphing-4-enine [RHEA:70239]
  beta-D-glucosyl-(1<->1)-N-octadecanoylsphing-4-enine + cholesterol = cholesteryl 3-beta-D-glucoside + N-octadecanoylsphing-4-enine [RHEA:70311]

Pathway: cholesterol metabolism (steroid metabolism) in Ovis aries.
